Organism: Lutimaribacter pacificus. Proteins placed by automatic annotation (unreviewed entries).

Sub-pathway: isocitrate from oxaloacetate
Step 1 of 2: citrate synthase (unknown stereospecificity) (EC 2.3.3.16); citrate (Si)-synthase (EC 2.3.3.1). Genes: SAMN05444142_105158 (A0A1H0F2H1)
  oxaloacetate + acetyl-CoA + H2O = citrate + CoA + H(+) [RHEA:16845]
Step 2 of 2: aconitate hydratase (EC 4.2.1.3); 2-methylisocitrate dehydratase (EC 4.2.1.99). Genes: SAMN05444142_101952 (A0A1H0AS71)
  citrate = D-threo-isocitrate [RHEA:10336]
  (2S,3R)-3-hydroxybutane-1,2,3-tricarboxylate = 2-methyl-cis-aconitate + H2O [RHEA:17941]

Sub-pathway: succinate from succinyl-CoA (ligase route)
Step 1 of 1: succinate--CoA ligase (ADP-forming) (EC 6.2.1.5); succinate--CoA ligase (GDP-forming) (EC 6.2.1.4). Genes: sucD (SAMN05444142_104151, A0A1H0I548)
  succinate + ATP + CoA = succinyl-CoA + ADP + phosphate [RHEA:17661]
  GTP + succinate + CoA = succinyl-CoA + GDP + phosphate [RHEA:22120]
Step 1 of 1: succinate--CoA ligase (ADP-forming) (EC 6.2.1.5); succinate--CoA ligase (GDP-forming) (EC 6.2.1.4); malate--CoA ligase (EC 6.2.1.9). Genes: sucC (SAMN05444142_104148, A0A1H0I4D5)
  succinate + ATP + CoA = succinyl-CoA + ADP + phosphate [RHEA:17661]
  GTP + succinate + CoA = succinyl-CoA + GDP + phosphate [RHEA:22120]
  (S)-malate + ATP + CoA = (S)-malyl-CoA + ADP + phosphate [RHEA:26193]

Sub-pathway: fumarate from succinate (eukaryal route)
Step 1 of 1: succinate dehydrogenase (EC 1.3.5.1). Genes: SAMN05444142_104137 (A0A1H0I537), SAMN05444142_104134 (A0A1H0I6A3)
  a quinone + succinate = fumarate + a quinol [RHEA:40523]

Sub-pathway: (S)-malate from fumarate
Step 1 of 1: fumarate hydratase (EC 4.2.1.2). Genes: fumC (SAMN05444142_105238, A0A1H0F981)
  (S)-malate = fumarate + H2O [RHEA:12460]

Not placed at a step:
Other members. Genes: SAMN05444142_104138 (A0A1H0I5R3), SAMN05444142_107113 (A0A1H0K9D0), SAMN05444142_10784 (A0A1H0KC30)

Pathway: tricarboxylic acid cycle (carbohydrate metabolism) in Lutimaribacter pacificus.
